Beta-alanine biosynthesis in Alligator mississippiensis

Class: Amino-acid biosynthesis. Proteins placed by automatic annotation (unreviewed entries).

Member: dihydropyrimidine dehydrogenase (NADP(+)) (EC 1.3.1.2). Genes: DPYD (Y1Q_0007492, A0A151M4W2)
  5,6-dihydrouracil + NADP(+) = uracil + NADPH + H(+) [RHEA:18093]
  5,6-dihydrothymine + NADP(+) = thymine + NADPH + H(+) [RHEA:58284]
